Organism: Mus musculus (translated from human by orthology)
Evidence: text mining, prediction, high-throughput screens or automatic expansion of pathway diagrams; not curated as such by hand

Text-mined or predicted regulation:
Transcription factors without a cited paper, each regulates transcription of [this gene product]: Foxa1 [PAZAR, DoRothEA confidence D]; Mef2a, Mef2c [ENCODE-distal]

Target: Or10k2
Identifier: E9Q848